# Protein biosynthesis > ribosome biogenesis > large ribosomal subunit (LSU) > LSU proteome > component uL3

Organism: Zea mays
Source: MapMan bin assignment (MapMan store resource 537)

Genes assigned to this bin (6):
- LOC100192516 (60S ribosomal protein L3-1)
- LOC100382258 (60S ribosomal protein L3 pseudogene)
- LOC101027258 (60S ribosomal protein L3)
- LOC103646454 (60S ribosomal protein L3)
- LOC103647029 (60S ribosomal protein L3)
- LOC103647030 (60S ribosomal protein L3)

Identifier: 17.1.2.1.3
Parent bin: Protein biosynthesis > ribosome biogenesis > large ribosomal subunit (LSU) > LSU proteome
